Klebsiella pneumoniae KP30835

Carbohydrate-active enzymes of this genome, by CAZy family (locus or protein name [GenBank protein]).
Taxonomy ID: 573
Lineage: cellular organisms; Bacteria; Pseudomonadati; Pseudomonadota; Gammaproteobacteria; Enterobacterales; Enterobacteriaceae; Klebsiella; complex; Klebsiella pneumoniae
Glycoside Hydrolases (GH) in 61 proteins; GlycosylTransferases (GT) in 29 proteins; Carbohydrate Esterases (CE) in 5 proteins; Carbohydrate-Binding Modules (CBM) in 12 proteins

GH1 (6): AXK17_17205 [AXL25255.1]; AXK17_23590 [AXL26249.1]; AXK17_24545 [AXL26413.1]; AXK17_20655 [AXL25774.1]; AXK17_24960 [AXL26484.1]; AXK17_10775 [AXL24189.1]
GH2 (1): AXK17_02215 (LacZ) [AXL22784.1]
GH3 (2): AXK17_12355 [AXL24447.1]; AXK17_20620 [AXL25769.1]
GH4 (5): AXK17_13800 [AXL24686.1]; AXK17_28785 [AXL27119.1]; AXK17_15720 [AXL25021.1]; AXK17_29160 [AXL27180.1]; AXK17_04655 [AXL27330.1]
GH5+CBM35 (1): AXK17_23685 [AXL26264.1]
GH8 (2): AXK17_29880 [AXL27297.1]; AXK17_29840 [AXL27291.1]
GH13 (4): AXK17_19655 [AXL25636.1]; AXK17_04665 (TreC) [AXL23204.1]; AXK17_29570 [AXL27249.1]; AXK17_16560 [AXL25149.1]
GH18 (1): AXK17_12815 [AXL24521.1]
GH19 (1): AXK17_22050 [AXL25994.1]
GH23 (5): AXK17_25295 [AXL26544.1]; AXK17_22555 [AXL26080.1]; AXK17_05760 [AXL27344.1]; AXK17_14115 [AXL24740.1]; AXK17_19035 [AXL25537.1]
GH24 (4): AXK17_22975 [AXL26153.1]; AXK17_11065 [AXL24238.1]; AXK17_14010 [AXL24722.1]; AXK17_08590 [AXL23844.1]
GH31 (2): AXK17_29150 [AXL27178.1]; AXK17_10805 [AXL24194.1]
GH32 (2): AXK17_24605 [AXL27505.1]; AXK17_08945 [AXL23903.1]
GH33 (1): AXK17_15400 [AXL24964.1]
GH36 (1): AXK17_28180 [AXL27022.1]
GH37 (1): AXK17_19025 (TreA) [AXL25535.1]
GH42 (1): AXK17_08140 [AXL23763.1]
GH43 (1): AXK17_06435 [AXL23487.1]
GH43+CBM91 (2): AXK17_05035 [AXL23259.1]; AXK17_25725 [AXL26612.1]
GH53 (1): AXK17_08135 [AXL23762.1]
GH77 (1): AXK17_02715 [AXL22890.1]
GH102 (1): AXK17_24185 [AXL26353.1]
GH103 (1): AXK17_23505 [AXL26234.1]
GH105 (1): AXK17_19490 [AXL25609.1]
GH108 (1): AXK17_13480 (fragment) [AXL24635.1]
GH186 (2): AXK17_12135 (MdoG) [AXL24407.1]; AXK17_17115 (MdoD) [AXL25238.1]
GHnc (5): AXK17_00180 [AXL22480.1]; AXK17_01940 [AXL22749.1]; AXK17_29580 [AXL27250.1]; AXK17_30745 [AXL27661.1]; AXK17_25545 [AXL26583.1]
GT2 (9): AXK17_20200 [AXL25714.1]; AXK17_12140 [AXL24408.1]; AXK17_02400 [AXL22834.1]; AXK17_29365 [AXL27216.1]; AXK17_29375 [AXL27218.1]; AXK17_20190 [AXL25713.1]; AXK17_03980 (PgaC) [AXL23094.1]; AXK17_29440 [AXL27226.1]; AXK17_20310 [AXL25727.1]
GT4 (2): AXK17_29380 [AXL27219.1]; AXK17_29385 [AXL27220.1]
GT5 (1): AXK17_02660 [AXL22881.1]
GT9 (3): AXK17_29415 [AXL27221.1]; AXK17_29420 [AXL27222.1]; AXK17_29400 (fragment) [AXL27538.1]
GT19 (1): AXK17_06875 [AXL23563.1]
GT26 (1): AXK17_27680 [AXL26941.1]
GT28 (1): AXK17_06335 (MurG) [AXL23468.1]
GT30 (1): AXK17_29370 [AXL27217.1]
GT35 (1): AXK17_02665 [AXL22882.1]
GT51 (3): AXK17_22385 [AXL26049.1]; AXK17_06715 (MrcB) [AXL23532.1]; AXK17_02810 [AXL22906.1]
GT56 (1): AXK17_27690 [AXL26943.1]
GT83 (1): AXK17_02415 [AXL22837.1]
GT119 (2): AXK17_06330 [AXL23467.1]; AXK17_09810 [AXL24043.1]
GT120 (1): AXK17_27685 [AXL26942.1]
GT122 (1): AXK17_20250 [AXL25719.1]
CE4 (1): AXK17_16305 (PuuE) [AXL25102.1]
CE4+GH153 (1): AXK17_03985 [AXL27326.1]
CE8 (1): AXK17_10445 [AXL24129.1]
CE9 (1): AXK17_09980 [AXL24062.1]
CE11 (1): AXK17_06365 (LpxC) [AXL23473.1]
CBM34+GH13 (1): AXK17_07695 [AXL23684.1]
CBM41+CBM48+GH13 (1): AXK17_06695 [AXL23529.1]
CBM48+GH13 (2): AXK17_02645 [AXL22878.1]; AXK17_02650 [AXL22879.1]
CBM50 (4): AXK17_19400 [AXL25593.1]; AXK17_23870 [AXL26297.1]; AXK17_15935 [AXL25053.1]; AXK17_24885 [AXL26470.1]